Organism: Homo sapiens
Evidence: text mining, prediction, high-throughput screens or automatic expansion of pathway diagrams; not curated as such by hand

Text-mined or predicted regulation:
STAT2 (Signal transducer and activator of transcription 2) induces transcription of [this gene product] [TFactS, DoRothEA confidence D; PMID 16689942]
Transcription factors without a cited paper, each regulates transcription of [this gene product]: CDX2, PROX1 [ReMap, DoRothEA confidence D]; CEBPA, CTCF, E2F1, E2F4, EGR1, FOXA1, RUNX1, TFAP2C [PAZAR, DoRothEA confidence D]

Target: IL20RA
Identifier: Q9UHF4
Protein name: Interleukin-20 receptor subunit alpha